Folate biosynthesis in Halalkalicoccus jeotgali B3

Genome GCF_000196895.1 (Euryarchaeota); 4 of 9 orthologous groups present.

- FolE2, GTP cyclohydrolase II (COG1469; EC 3.5.4.16): HACJB3_RS03600 (WP_008417892.1, 309 aa)
  GTP + H2O = 7,8-dihydroneopterin 3'-triphosphate + formate + H(+)
- NIF3, GTP cyclohydrolase II (COG0327; EC 3.5.4.16): HACJB3_RS05810 (WP_008414788.1, 253 aa), HACJB3_RS09265 (WP_008417230.1, 276 aa)
  GTP + H2O = 7,8-dihydroneopterin 3'-triphosphate + formate + H(+)
- FolP, Dihydropteroate synthase (COG0294; EC 2.5.1.15): HACJB3_RS07310 (WP_008415232.1, 375 aa), HACJB3_RS13300 (WP_008416129.1, 807 aa)
  (7,8-dihydropterin-6-yl)methyl diphosphate + 4-aminobenzoate = 7,8-dihydropteroate + diphosphate
- FolC, Folylpolyglutamate synthase/Dihydrofolate synthase (COG0285; EC 6.3.2.12;EC 6.3.2.17): HACJB3_RS13300 (WP_008416129.1, 807 aa)
  7,8-dihydropteroate + L-glutamate + ATP = 7,8-dihydrofolate + ADP + phosphate + H(+); (6S)-5,6,7,8-tetrahydrofolyl-(gamma-L-Glu)(n) + L-glutamate + ATP = (6S)-5,6,7,8-tetrahydrofolyl-(gamma-L-Glu)(n+1) + ADP + phosphate + H(+)
Not found in this genome: FolE (COG0302), PhoA (COG1785), FolB (COG1539), FolK (COG0801), FolA (COG0262)
